Organism: Homo sapiens

Components:
1. GUK1 (Guanylate kinase, UniProt Q16774)
2. TRMT5 (tRNA (guanine(37)-N(1))-methyltransferase, UniProt Q32P41)
3. FAHD1 (Oxaloacetate tautomerase FAHD1, mitochondrial, UniProt Q6P587)

hu.MAP: huMAP3_01128.1
Evidence: machine learning method evidence used in automatic assertion (ECO:0008004)

Complex: Predicted complex FAHD1-GUK1-TRMT5
Complex Portal accession: CPX-13929